Organism: Candidatus Riesia pediculicola USDA, genome GCF_000093065.1 (Gammaproteobacteria); 1 of 11 orthologous groups of one pathway present.

- IlvE, Branched-chain amino acid aminotransferase (COG0115; EC 2.6.1.42): RIEPE_RS01695 (WP_013087599.1, 277 aa)
  L-leucine + 2-oxoglutarate = 4-methyl-2-oxopentanoate + L-glutamate
Not found in this genome: IlvA (COG1171), IlvB (COG0028), IlvH (COG0440), IlvC (COG0059), IlvD (COG0129), LeuA (COG0119), LeuC (COG0065), LeuD (COG0066), AspB (COG0436), TyrB (COG1448)

Pathway or system: Isoleucine, leucine, valine biosynthesis.
